Monobactam biosynthesis - Chlamydia gallinacea
KEGG pathway cgz00261
Organism: Chlamydia gallinacea (Prokaryotes > Bacteria > Chlamydiota > Chlamydia)
Projected from a reference pathway through KEGG orthologs, so not all of it need apply to this organism.
Class: Metabolism > Biosynthesis of other secondary metabolites

Monobactams are beta-lactam antibiotics containing a monocyclic beta-lactam nucleus, which is structurally different from penicillin and cephalosporin core structures with another fused ring. This diagram shows biosynthesis of nocardicin A, a naturally occurring monobactam, via the pentapeptide formed by condensation of L-4-hydroxyphenylglycine (L-pHPG), L-arginine and L-serine. Other naturally occurring monobactams are also shown but the biosynthetic pathway is not yet fully characterized. Sulfazecin and other 3-aminomonobactamic acid derivatives are derived from serine or threonine, and tabtoxinine-beta-lactam is a phytotoxin. Aztreonam, a synthetic monobactam originally isolated as SQ 26,180 from Chromobacterium violaceum, is the first clinically used monobactam.

Reactions:
L-Aspartate => 4-Phospho-L-aspartate. ATP + L-Aspartate <=> ADP + 4-Phospho-L-aspartate (R00480, EC 2.7.2.4). Catalysed by aspartate kinase: M787_000405.
Pyruvate + L-Aspartate 4-semialdehyde => (2S,4S)-4-Hydroxy-2,3,4,5-tetrahydrodipicolinate. L-Aspartate 4-semialdehyde + Pyruvate <=> (2S,4S)-4-Hydroxy-2,3,4,5-tetrahydrodipicolinate + H2O (R10147, EC 4.3.3.7). Catalysed by 4-hydroxy-tetrahydrodipicolinate synthase: M787_000400.
(2S,4S)-4-Hydroxy-2,3,4,5-tetrahydrodipicolinate => 2,3,4,5-Tetrahydrodipicolinate. 2,3,4,5-Tetrahydrodipicolinate + NAD+ + H2O <=> (2S,4S)-4-Hydroxy-2,3,4,5-tetrahydrodipicolinate + NADH + H+ (R04198, EC 1.17.1.8). Catalysed by 4-hydroxy-tetrahydrodipicolinate reductase: M787_000415.
(2S,4S)-4-Hydroxy-2,3,4,5-tetrahydrodipicolinate => 2,3,4,5-Tetrahydrodipicolinate. 2,3,4,5-Tetrahydrodipicolinate + NADP+ + H2O <=> (2S,4S)-4-Hydroxy-2,3,4,5-tetrahydrodipicolinate + NADPH + H+ (R04199, EC 1.17.1.8). Catalysed by 4-hydroxy-tetrahydrodipicolinate reductase: M787_000415.

Other genes on the map:
M787_000410: aspartate-semialdehyde dehydrogenase [K00133; EC 1.2.1.11]
